Organism: Citrus clementina
Source: PlantRegMap
Method: promoter scan with the factor's binding motif, no further support

Genes with the motif in their promoter (1348):
Ciclev10000009m.g, Ciclev10000015m.g, Ciclev10000028m.g, Ciclev10000043m.g, Ciclev10000060m.g, Ciclev10000066m.g, Ciclev10000069m.g, Ciclev10000080m.g, Ciclev10000086m.g, Ciclev10000115m.g, Ciclev10000125m.g, Ciclev10000130m.g, Ciclev10000140m.g, Ciclev10000159m.g, Ciclev10000168m.g, Ciclev10000172m.g, Ciclev10000175m.g, Ciclev10000205m.g, Ciclev10000215m.g, Ciclev10000233m.g, Ciclev10000250m.g, Ciclev10000276m.g, Ciclev10000296m.g, Ciclev10000339m.g, Ciclev10000343m.g,
Ciclev10000344m.g, Ciclev10000421m.g, Ciclev10000432m.g, Ciclev10000451m.g, Ciclev10000467m.g, Ciclev10000468m.g, Ciclev10000510m.g, Ciclev10000541m.g, Ciclev10000685m.g, Ciclev10000704m.g, Ciclev10000720m.g, Ciclev10000736m.g, Ciclev10000753m.g, Ciclev10000763m.g, Ciclev10000767m.g, Ciclev10000783m.g, Ciclev10000809m.g, Ciclev10000835m.g, Ciclev10000889m.g, Ciclev10000919m.g, Ciclev10000921m.g, Ciclev10000944m.g, Ciclev10001005m.g, Ciclev10001008m.g, Ciclev10001037m.g,
Ciclev10001046m.g, Ciclev10001058m.g, Ciclev10001076m.g, Ciclev10001101m.g, Ciclev10001108m.g, Ciclev10001114m.g, Ciclev10001116m.g, Ciclev10001121m.g, Ciclev10001139m.g, Ciclev10001214m.g, Ciclev10001219m.g, Ciclev10001305m.g, Ciclev10001325m.g, Ciclev10001334m.g, Ciclev10001355m.g, Ciclev10001395m.g, Ciclev10001407m.g, Ciclev10001422m.g, Ciclev10001428m.g, Ciclev10001454m.g, Ciclev10001468m.g, Ciclev10001495m.g, Ciclev10001571m.g, Ciclev10001596m.g, Ciclev10001597m.g,
Ciclev10001599m.g, Ciclev10001627m.g, Ciclev10001630m.g, Ciclev10001638m.g, Ciclev10001640m.g, Ciclev10001718m.g, Ciclev10001719m.g, Ciclev10001723m.g, Ciclev10001767m.g, Ciclev10001773m.g, Ciclev10001813m.g, Ciclev10001818m.g, Ciclev10001847m.g, Ciclev10001886m.g, Ciclev10001891m.g, Ciclev10001979m.g, Ciclev10002009m.g, Ciclev10002029m.g, Ciclev10002036m.g, Ciclev10002042m.g, Ciclev10002083m.g, Ciclev10002090m.g, Ciclev10002108m.g, Ciclev10002141m.g, Ciclev10002186m.g,
Ciclev10002192m.g, Ciclev10002205m.g, Ciclev10002229m.g, Ciclev10002354m.g, Ciclev10002392m.g, Ciclev10002425m.g, Ciclev10002505m.g, Ciclev10002552m.g, Ciclev10002705m.g, Ciclev10002739m.g, Ciclev10002776m.g, Ciclev10002801m.g, Ciclev10002804m.g, Ciclev10002817m.g, Ciclev10002843m.g, Ciclev10002874m.g, Ciclev10002907m.g, Ciclev10002916m.g, Ciclev10002938m.g, Ciclev10002994m.g, Ciclev10003012m.g, Ciclev10003035m.g, Ciclev10003057m.g, Ciclev10003071m.g, Ciclev10003075m.g,
Ciclev10003095m.g, Ciclev10003112m.g, Ciclev10003114m.g, Ciclev10003115m.g, Ciclev10003185m.g, Ciclev10003187m.g, Ciclev10003203m.g, Ciclev10003211m.g, Ciclev10003221m.g, Ciclev10003225m.g, Ciclev10003259m.g, Ciclev10003317m.g, Ciclev10003339m.g, Ciclev10003342m.g, Ciclev10003350m.g, Ciclev10003392m.g, Ciclev10003404m.g, Ciclev10003415m.g, Ciclev10003429m.g, Ciclev10003431m.g, Ciclev10003432m.g, Ciclev10003445m.g, Ciclev10003448m.g, Ciclev10003449m.g, Ciclev10003466m.g,
Ciclev10003485m.g, Ciclev10003491m.g, Ciclev10003495m.g, Ciclev10003505m.g, Ciclev10003530m.g, Ciclev10003540m.g, Ciclev10003544m.g, Ciclev10003576m.g, Ciclev10003594m.g, Ciclev10003619m.g, Ciclev10003625m.g, Ciclev10003643m.g, Ciclev10003655m.g, Ciclev10003678m.g, Ciclev10003764m.g, Ciclev10003785m.g, Ciclev10003814m.g, Ciclev10003823m.g, Ciclev10003827m.g, Ciclev10003840m.g, Ciclev10003846m.g, Ciclev10003868m.g, Ciclev10003913m.g, Ciclev10003968m.g, Ciclev10003971m.g,
Ciclev10003977m.g, Ciclev10003982m.g, Ciclev10003996m.g, Ciclev10004011m.g, Ciclev10004034m.g, Ciclev10004041m.g, Ciclev10004081m.g, Ciclev10004117m.g, Ciclev10004118m.g, Ciclev10004132m.g, Ciclev10004152m.g, Ciclev10004153m.g, Ciclev10004158m.g, Ciclev10004188m.g, Ciclev10004206m.g, Ciclev10004207m.g, Ciclev10004216m.g, Ciclev10004238m.g, Ciclev10004258m.g, Ciclev10004259m.g, Ciclev10004277m.g, Ciclev10004302m.g, Ciclev10004328m.g, Ciclev10004329m.g, Ciclev10004384m.g,
Ciclev10004385m.g, Ciclev10004433m.g, Ciclev10004452m.g, Ciclev10004535m.g, Ciclev10004574m.g, Ciclev10004585m.g, Ciclev10004604m.g, Ciclev10004629m.g, Ciclev10004654m.g, Ciclev10004760m.g, Ciclev10004776m.g, Ciclev10004847m.g, Ciclev10004863m.g, Ciclev10004873m.g, Ciclev10004948m.g, Ciclev10004968m.g, Ciclev10005072m.g, Ciclev10005073m.g, Ciclev10005082m.g, Ciclev10005105m.g, Ciclev10005329m.g, Ciclev10005334m.g, Ciclev10005336m.g, Ciclev10005342m.g, Ciclev10005483m.g,
Ciclev10005501m.g, Ciclev10005512m.g, Ciclev10005540m.g, Ciclev10005542m.g, Ciclev10005568m.g, Ciclev10005641m.g, Ciclev10005761m.g, Ciclev10005817m.g, Ciclev10005872m.g, Ciclev10005941m.g, Ciclev10005943m.g, Ciclev10005967m.g, Ciclev10005973m.g, Ciclev10006085m.g, Ciclev10006119m.g, Ciclev10006128m.g, Ciclev10006137m.g, Ciclev10006145m.g, Ciclev10006211m.g, Ciclev10006223m.g, Ciclev10006241m.g, Ciclev10006263m.g, Ciclev10006275m.g, Ciclev10006429m.g, Ciclev10006477m.g,
Ciclev10006478m.g, Ciclev10006480m.g, Ciclev10006483m.g, Ciclev10006484m.g, Ciclev10006513m.g, Ciclev10006525m.g, Ciclev10006542m.g, Ciclev10006545m.g, Ciclev10006602m.g, Ciclev10006621m.g, Ciclev10006648m.g, Ciclev10006652m.g, Ciclev10006662m.g, Ciclev10006692m.g, Ciclev10006705m.g, Ciclev10006706m.g, Ciclev10006718m.g, Ciclev10006721m.g, Ciclev10006723m.g, Ciclev10006738m.g, Ciclev10006755m.g, Ciclev10006785m.g, Ciclev10006787m.g, Ciclev10006807m.g, Ciclev10006838m.g,
Ciclev10006856m.g, Ciclev10006867m.g, Ciclev10006879m.g, Ciclev10006891m.g, Ciclev10006893m.g, Ciclev10006927m.g, Ciclev10006931m.g, Ciclev10006973m.g, Ciclev10007007m.g, Ciclev10007064m.g, Ciclev10007103m.g, Ciclev10007133m.g, Ciclev10007173m.g, Ciclev10007223m.g, Ciclev10007227m.g, Ciclev10007255m.g, Ciclev10007261m.g, Ciclev10007263m.g, Ciclev10007291m.g, Ciclev10007293m.g, Ciclev10007340m.g, Ciclev10007368m.g, Ciclev10007381m.g, Ciclev10007394m.g, Ciclev10007420m.g,
Ciclev10007423m.g, Ciclev10007471m.g, Ciclev10007524m.g, Ciclev10007546m.g, Ciclev10007550m.g, Ciclev10007561m.g, Ciclev10007588m.g, Ciclev10007634m.g, Ciclev10007654m.g, Ciclev10007668m.g, Ciclev10007725m.g, Ciclev10007737m.g, Ciclev10007749m.g, Ciclev10007753m.g, Ciclev10007803m.g, Ciclev10007810m.g, Ciclev10007818m.g, Ciclev10007847m.g, Ciclev10007883m.g, Ciclev10007884m.g, Ciclev10007892m.g, Ciclev10007902m.g, Ciclev10007916m.g, Ciclev10007989m.g, Ciclev10008029m.g,
Ciclev10008040m.g, Ciclev10008061m.g, Ciclev10008068m.g, Ciclev10008106m.g, Ciclev10008116m.g, Ciclev10008166m.g, Ciclev10008169m.g, Ciclev10008185m.g, Ciclev10008278m.g, Ciclev10008411m.g, Ciclev10008427m.g, Ciclev10008459m.g, Ciclev10008473m.g, Ciclev10008480m.g, Ciclev10008518m.g, Ciclev10008536m.g, Ciclev10008537m.g, Ciclev10008568m.g, Ciclev10008576m.g, Ciclev10008581m.g, Ciclev10008607m.g, Ciclev10008689m.g, Ciclev10008715m.g, Ciclev10008729m.g, Ciclev10008765m.g,
Ciclev10008790m.g, Ciclev10008801m.g, Ciclev10008812m.g, Ciclev10008832m.g, Ciclev10008839m.g, Ciclev10008862m.g, Ciclev10008878m.g, Ciclev10008900m.g, Ciclev10008993m.g, Ciclev10008999m.g, Ciclev10009035m.g, Ciclev10009066m.g, Ciclev10009109m.g, Ciclev10009166m.g, Ciclev10009204m.g, Ciclev10009264m.g, Ciclev10009275m.g, Ciclev10009319m.g, Ciclev10009448m.g, Ciclev10009541m.g, Ciclev10009550m.g, Ciclev10009594m.g, Ciclev10009635m.g, Ciclev10009680m.g, Ciclev10009711m.g,
Ciclev10009728m.g, Ciclev10009812m.g, Ciclev10009863m.g, Ciclev10009955m.g, Ciclev10009957m.g, Ciclev10009985m.g, Ciclev10009986m.g, Ciclev10010009m.g, Ciclev10010012m.g, Ciclev10010014m.g, Ciclev10010020m.g, Ciclev10010064m.g, Ciclev10010089m.g, Ciclev10010097m.g, Ciclev10010144m.g, Ciclev10010146m.g, Ciclev10010175m.g, Ciclev10010176m.g, Ciclev10010183m.g, Ciclev10010193m.g, Ciclev10010214m.g, Ciclev10010261m.g, Ciclev10010262m.g, Ciclev10010291m.g, Ciclev10010299m.g,
Ciclev10010311m.g, Ciclev10010334m.g, Ciclev10010336m.g, Ciclev10010391m.g, Ciclev10010451m.g, Ciclev10010459m.g, Ciclev10010479m.g, Ciclev10010481m.g, Ciclev10010491m.g, Ciclev10010493m.g, Ciclev10010497m.g, Ciclev10010500m.g, Ciclev10010522m.g, Ciclev10010547m.g, Ciclev10010550m.g, Ciclev10010560m.g, Ciclev10010564m.g, Ciclev10010574m.g, Ciclev10010578m.g, Ciclev10010587m.g, Ciclev10010620m.g, Ciclev10010623m.g, Ciclev10010631m.g, Ciclev10010635m.g, Ciclev10010649m.g,
Ciclev10010670m.g, Ciclev10010674m.g, Ciclev10010679m.g, Ciclev10010719m.g, Ciclev10010739m.g, Ciclev10010745m.g, Ciclev10010746m.g, Ciclev10010786m.g, Ciclev10010791m.g, Ciclev10010797m.g, Ciclev10010801m.g, Ciclev10010813m.g, Ciclev10010815m.g, Ciclev10010819m.g, Ciclev10010842m.g, Ciclev10010845m.g, Ciclev10010866m.g, Ciclev10010868m.g, Ciclev10010870m.g, Ciclev10010889m.g, Ciclev10010890m.g, Ciclev10010896m.g, Ciclev10010918m.g, Ciclev10010942m.g, Ciclev10010956m.g,
Ciclev10010996m.g, Ciclev10011020m.g, Ciclev10011029m.g, Ciclev10011048m.g, Ciclev10011058m.g, Ciclev10011094m.g, Ciclev10011153m.g, Ciclev10011190m.g, Ciclev10011241m.g, Ciclev10011273m.g, Ciclev10011285m.g, Ciclev10011307m.g, Ciclev10011322m.g, Ciclev10011332m.g, Ciclev10011355m.g, Ciclev10011356m.g, Ciclev10011434m.g, Ciclev10011472m.g, Ciclev10011483m.g, Ciclev10011563m.g, Ciclev10011570m.g, Ciclev10011620m.g, Ciclev10011710m.g, Ciclev10011799m.g, Ciclev10011878m.g,
Ciclev10011932m.g, Ciclev10011934m.g, Ciclev10011953m.g, Ciclev10011995m.g, Ciclev10012026m.g, Ciclev10012066m.g, Ciclev10012127m.g, Ciclev10012142m.g, Ciclev10012177m.g, Ciclev10012199m.g, Ciclev10012247m.g, Ciclev10012311m.g, Ciclev10012320m.g, Ciclev10012374m.g, Ciclev10012381m.g, Ciclev10012473m.g, Ciclev10012547m.g, Ciclev10012558m.g, Ciclev10012583m.g, Ciclev10012589m.g, Ciclev10012618m.g, Ciclev10012623m.g, Ciclev10012677m.g, Ciclev10012695m.g, Ciclev10012705m.g,
Ciclev10012716m.g, Ciclev10012757m.g, Ciclev10012768m.g, Ciclev10012788m.g, Ciclev10012835m.g, Ciclev10012845m.g, Ciclev10012884m.g, Ciclev10012900m.g, Ciclev10012908m.g, Ciclev10012971m.g, Ciclev10012995m.g, Ciclev10013005m.g, Ciclev10013107m.g, Ciclev10013130m.g, Ciclev10013193m.g, Ciclev10013195m.g, Ciclev10013277m.g, Ciclev10013280m.g, Ciclev10013300m.g, Ciclev10013356m.g, Ciclev10013391m.g, Ciclev10013405m.g, Ciclev10013411m.g, Ciclev10013417m.g, Ciclev10013541m.g,
Ciclev10013550m.g, Ciclev10013560m.g, Ciclev10013562m.g, Ciclev10013576m.g, Ciclev10013579m.g, Ciclev10013605m.g, Ciclev10013632m.g, Ciclev10013633m.g, Ciclev10013649m.g, Ciclev10013656m.g, Ciclev10013682m.g, Ciclev10013687m.g, Ciclev10013694m.g, Ciclev10013699m.g, Ciclev10013736m.g, Ciclev10013746m.g, Ciclev10013749m.g, Ciclev10013756m.g, Ciclev10013759m.g, Ciclev10013761m.g, Ciclev10013766m.g, Ciclev10013772m.g, Ciclev10013780m.g, Ciclev10013795m.g, Ciclev10013829m.g,
Ciclev10013845m.g, Ciclev10013848m.g, Ciclev10013868m.g, Ciclev10013870m.g, Ciclev10013886m.g, Ciclev10013888m.g, Ciclev10013909m.g, Ciclev10013940m.g, Ciclev10013972m.g, Ciclev10014049m.g, Ciclev10014058m.g, Ciclev10014079m.g, Ciclev10014083m.g, Ciclev10014120m.g, Ciclev10014153m.g, Ciclev10014171m.g, Ciclev10014172m.g, Ciclev10014203m.g, Ciclev10014206m.g, Ciclev10014232m.g, Ciclev10014241m.g, Ciclev10014249m.g, Ciclev10014254m.g, Ciclev10014282m.g, Ciclev10014307m.g,
Ciclev10014390m.g, Ciclev10014393m.g, Ciclev10014399m.g, Ciclev10014400m.g, Ciclev10014437m.g, Ciclev10014450m.g, Ciclev10014483m.g, Ciclev10014501m.g, Ciclev10014514m.g, Ciclev10014529m.g, Ciclev10014540m.g, Ciclev10014669m.g, Ciclev10014703m.g, Ciclev10014718m.g, Ciclev10014723m.g, Ciclev10014775m.g, Ciclev10014778m.g, Ciclev10014795m.g, Ciclev10014804m.g, Ciclev10014807m.g, Ciclev10014843m.g, Ciclev10014913m.g, Ciclev10014944m.g, Ciclev10014958m.g, Ciclev10014962m.g,
Ciclev10014999m.g, Ciclev10015005m.g, Ciclev10015023m.g, Ciclev10015031m.g, Ciclev10015184m.g, Ciclev10015185m.g, Ciclev10015267m.g, Ciclev10015269m.g, Ciclev10015353m.g, Ciclev10015469m.g, Ciclev10015498m.g, Ciclev10015510m.g, Ciclev10015513m.g, Ciclev10015537m.g, Ciclev10015543m.g, Ciclev10015579m.g, Ciclev10015729m.g, Ciclev10015792m.g, Ciclev10015801m.g, Ciclev10015889m.g, Ciclev10015964m.g, Ciclev10016031m.g, Ciclev10016034m.g, Ciclev10016066m.g, Ciclev10016069m.g,
Ciclev10016087m.g, Ciclev10016094m.g, Ciclev10016124m.g, Ciclev10016126m.g, Ciclev10016172m.g, Ciclev10016191m.g, Ciclev10016236m.g, Ciclev10016241m.g, Ciclev10016247m.g, Ciclev10016277m.g, Ciclev10016356m.g, Ciclev10016441m.g, Ciclev10016450m.g, Ciclev10016492m.g, Ciclev10016556m.g, Ciclev10016561m.g, Ciclev10016567m.g, Ciclev10016599m.g, Ciclev10016635m.g, Ciclev10016646m.g, Ciclev10016755m.g, Ciclev10016774m.g, Ciclev10016804m.g, Ciclev10016847m.g, Ciclev10016856m.g,
Ciclev10016863m.g, Ciclev10016911m.g, Ciclev10016917m.g, Ciclev10016919m.g, Ciclev10017221m.g, Ciclev10017244m.g, Ciclev10017245m.g, Ciclev10017252m.g, Ciclev10017273m.g, Ciclev10017299m.g, Ciclev10017306m.g, Ciclev10017321m.g, Ciclev10017332m.g, Ciclev10017355m.g, Ciclev10017390m.g, Ciclev10017418m.g, Ciclev10017455m.g, Ciclev10017466m.g, Ciclev10017493m.g, Ciclev10017502m.g, Ciclev10017511m.g, Ciclev10017513m.g, Ciclev10017533m.g, Ciclev10017586m.g, Ciclev10017632m.g,
Ciclev10017648m.g, Ciclev10017652m.g, Ciclev10017671m.g, Ciclev10017676m.g, Ciclev10017678m.g, Ciclev10017686m.g, Ciclev10017689m.g, Ciclev10017720m.g, Ciclev10017740m.g, Ciclev10017743m.g, Ciclev10017753m.g, Ciclev10017760m.g, Ciclev10017793m.g, Ciclev10017843m.g, Ciclev10017890m.g, Ciclev10017905m.g, Ciclev10017930m.g, Ciclev10017958m.g, Ciclev10017981m.g, Ciclev10017994m.g, Ciclev10018000m.g, Ciclev10018007m.g, Ciclev10018018m.g, Ciclev10018023m.g, Ciclev10018026m.g,
Ciclev10018036m.g, Ciclev10018097m.g, Ciclev10018111m.g, Ciclev10018117m.g, Ciclev10018123m.g, Ciclev10018129m.g, Ciclev10018142m.g, Ciclev10018167m.g, Ciclev10018182m.g, Ciclev10018183m.g, Ciclev10018189m.g, Ciclev10018209m.g, Ciclev10018222m.g, Ciclev10018233m.g, Ciclev10018257m.g, Ciclev10018259m.g, Ciclev10018318m.g, Ciclev10018327m.g, Ciclev10018336m.g, Ciclev10018446m.g, Ciclev10018473m.g, Ciclev10018477m.g, Ciclev10018506m.g, Ciclev10018514m.g, Ciclev10018517m.g,
Ciclev10018525m.g, Ciclev10018535m.g, Ciclev10018548m.g, Ciclev10018579m.g, Ciclev10018592m.g, Ciclev10018610m.g, Ciclev10018622m.g, Ciclev10018645m.g, Ciclev10018658m.g, Ciclev10018690m.g, Ciclev10018715m.g, Ciclev10018739m.g, Ciclev10018741m.g, Ciclev10018749m.g, Ciclev10018759m.g, Ciclev10018804m.g, Ciclev10018820m.g, Ciclev10018876m.g, Ciclev10018879m.g, Ciclev10018885m.g, Ciclev10018930m.g, Ciclev10018934m.g, Ciclev10019005m.g, Ciclev10019014m.g, Ciclev10019067m.g,
Ciclev10019077m.g, Ciclev10019102m.g, Ciclev10019120m.g, Ciclev10019145m.g, Ciclev10019154m.g, Ciclev10019178m.g, Ciclev10019185m.g, Ciclev10019201m.g, Ciclev10019205m.g, Ciclev10019223m.g, Ciclev10019230m.g, Ciclev10019231m.g, Ciclev10019237m.g, Ciclev10019242m.g, Ciclev10019278m.g, Ciclev10019291m.g, Ciclev10019296m.g, Ciclev10019312m.g, Ciclev10019321m.g, Ciclev10019326m.g, Ciclev10019349m.g, Ciclev10019365m.g, Ciclev10019374m.g, Ciclev10019383m.g, Ciclev10019387m.g,
Ciclev10019400m.g, Ciclev10019462m.g, Ciclev10019470m.g, Ciclev10019473m.g, Ciclev10019513m.g, Ciclev10019518m.g, Ciclev10019534m.g, Ciclev10019537m.g, Ciclev10019541m.g, Ciclev10019565m.g, Ciclev10019710m.g, Ciclev10019728m.g, Ciclev10019756m.g, Ciclev10019790m.g, Ciclev10019793m.g, Ciclev10019819m.g, Ciclev10019826m.g, Ciclev10019852m.g, Ciclev10019938m.g, Ciclev10019950m.g, Ciclev10019956m.g, Ciclev10020027m.g, Ciclev10020039m.g, Ciclev10020083m.g, Ciclev10020110m.g,
Ciclev10020218m.g, Ciclev10020286m.g, Ciclev10020352m.g, Ciclev10020368m.g, Ciclev10020399m.g, Ciclev10020460m.g, Ciclev10020505m.g, Ciclev10020517m.g, Ciclev10020572m.g, Ciclev10020604m.g, Ciclev10020622m.g, Ciclev10020637m.g, Ciclev10020704m.g, Ciclev10020717m.g, Ciclev10020741m.g, Ciclev10020816m.g, Ciclev10020868m.g, Ciclev10020911m.g, Ciclev10020923m.g, Ciclev10020949m.g, Ciclev10020963m.g, Ciclev10021006m.g, Ciclev10021087m.g, Ciclev10021096m.g, Ciclev10021105m.g,
Ciclev10021118m.g, Ciclev10021219m.g, Ciclev10021220m.g, Ciclev10021235m.g, Ciclev10021261m.g, Ciclev10021371m.g, Ciclev10021439m.g, Ciclev10021454m.g, Ciclev10021567m.g, Ciclev10021575m.g, Ciclev10021622m.g, Ciclev10021673m.g, Ciclev10021705m.g, Ciclev10021732m.g, Ciclev10021832m.g, Ciclev10021851m.g, Ciclev10021874m.g, Ciclev10021886m.g, Ciclev10021940m.g, Ciclev10021945m.g, Ciclev10021956m.g, Ciclev10022084m.g, Ciclev10022085m.g, Ciclev10022090m.g, Ciclev10022095m.g,
Ciclev10022133m.g, Ciclev10022220m.g, Ciclev10022224m.g, Ciclev10022254m.g, Ciclev10022342m.g, Ciclev10022419m.g, Ciclev10022485m.g, Ciclev10022536m.g, Ciclev10022654m.g, Ciclev10022675m.g, Ciclev10022728m.g, Ciclev10022731m.g, Ciclev10022734m.g, Ciclev10022762m.g, Ciclev10022803m.g, Ciclev10022874m.g, Ciclev10022924m.g, Ciclev10022990m.g, Ciclev10023045m.g, Ciclev10023113m.g, Ciclev10023123m.g, Ciclev10023159m.g, Ciclev10023167m.g, Ciclev10023194m.g, Ciclev10023259m.g,
Ciclev10023282m.g, Ciclev10023302m.g, Ciclev10023303m.g, Ciclev10023333m.g, Ciclev10023343m.g, Ciclev10023352m.g, Ciclev10023390m.g, Ciclev10023392m.g, Ciclev10023402m.g, Ciclev10023432m.g, Ciclev10023444m.g, Ciclev10023501m.g, Ciclev10023536m.g, Ciclev10023546m.g, Ciclev10023549m.g, Ciclev10023567m.g, Ciclev10023570m.g, Ciclev10023583m.g, Ciclev10023597m.g, Ciclev10023598m.g, Ciclev10023605m.g, Ciclev10023610m.g, Ciclev10023648m.g, Ciclev10023668m.g, Ciclev10023682m.g,
Ciclev10023688m.g, Ciclev10023693m.g, Ciclev10023694m.g, Ciclev10023699m.g, Ciclev10023701m.g, Ciclev10023745m.g, Ciclev10023781m.g, Ciclev10023782m.g, Ciclev10023800m.g, Ciclev10023803m.g, Ciclev10023876m.g, Ciclev10023890m.g, Ciclev10023897m.g, Ciclev10023954m.g, Ciclev10023960m.g, Ciclev10023962m.g, Ciclev10023969m.g, Ciclev10023977m.g, Ciclev10023980m.g, Ciclev10024039m.g, Ciclev10024041m.g, Ciclev10024060m.g, Ciclev10024062m.g, Ciclev10024079m.g, Ciclev10024080m.g,
Ciclev10024091m.g, Ciclev10024145m.g, Ciclev10024146m.g, Ciclev10024148m.g, Ciclev10024181m.g, Ciclev10024227m.g, Ciclev10024259m.g, Ciclev10024277m.g, Ciclev10024312m.g, Ciclev10024314m.g, Ciclev10024315m.g, Ciclev10024363m.g, Ciclev10024388m.g, Ciclev10024446m.g, Ciclev10024458m.g, Ciclev10024512m.g, Ciclev10024525m.g, Ciclev10024531m.g, Ciclev10024541m.g, Ciclev10024543m.g, Ciclev10024566m.g, Ciclev10024588m.g, Ciclev10024589m.g, Ciclev10024592m.g, Ciclev10024606m.g,
Ciclev10024660m.g, Ciclev10024687m.g, Ciclev10024688m.g, Ciclev10024699m.g, Ciclev10024729m.g, Ciclev10024745m.g, Ciclev10024767m.g, Ciclev10024773m.g, Ciclev10024822m.g, Ciclev10024839m.g, Ciclev10024846m.g, Ciclev10024873m.g, Ciclev10024876m.g, Ciclev10024928m.g, Ciclev10024939m.g, Ciclev10024982m.g, Ciclev10025057m.g, Ciclev10025093m.g, Ciclev10025103m.g, Ciclev10025134m.g, Ciclev10025148m.g, Ciclev10025152m.g, Ciclev10025167m.g, Ciclev10025169m.g, Ciclev10025194m.g,
Ciclev10025206m.g, Ciclev10025207m.g, Ciclev10025231m.g, Ciclev10025341m.g, Ciclev10025361m.g, Ciclev10025365m.g, Ciclev10025417m.g, Ciclev10025419m.g, Ciclev10025428m.g, Ciclev10025452m.g, Ciclev10025460m.g, Ciclev10025497m.g, Ciclev10025507m.g, Ciclev10025521m.g, Ciclev10025535m.g, Ciclev10025609m.g, Ciclev10025630m.g, Ciclev10025690m.g, Ciclev10025723m.g, Ciclev10025728m.g, Ciclev10025744m.g, Ciclev10025758m.g, Ciclev10025762m.g, Ciclev10025777m.g, Ciclev10025787m.g,
Ciclev10025792m.g, Ciclev10025927m.g, Ciclev10025979m.g, Ciclev10025986m.g, Ciclev10026010m.g, Ciclev10026041m.g, Ciclev10026125m.g, Ciclev10026127m.g, Ciclev10026218m.g, Ciclev10026249m.g, Ciclev10026280m.g, Ciclev10026291m.g, Ciclev10026350m.g, Ciclev10026375m.g, Ciclev10026391m.g, Ciclev10026439m.g, Ciclev10026452m.g, Ciclev10026517m.g, Ciclev10026557m.g, Ciclev10026592m.g, Ciclev10026655m.g, Ciclev10026672m.g, Ciclev10026688m.g, Ciclev10026799m.g, Ciclev10026826m.g,
Ciclev10026829m.g, Ciclev10026841m.g, Ciclev10026851m.g, Ciclev10026865m.g, Ciclev10026918m.g, Ciclev10026925m.g, Ciclev10026942m.g, Ciclev10026979m.g, Ciclev10026994m.g, Ciclev10026997m.g, Ciclev10027007m.g, Ciclev10027020m.g, Ciclev10027039m.g, Ciclev10027042m.g, Ciclev10027066m.g, Ciclev10027077m.g, Ciclev10027088m.g, Ciclev10027093m.g, Ciclev10027107m.g, Ciclev10027133m.g, Ciclev10027142m.g, Ciclev10027144m.g, Ciclev10027175m.g, Ciclev10027178m.g, Ciclev10027186m.g,
Ciclev10027190m.g, Ciclev10027204m.g, Ciclev10027222m.g, Ciclev10027232m.g, Ciclev10027241m.g, Ciclev10027258m.g, Ciclev10027262m.g, Ciclev10027270m.g, Ciclev10027296m.g, Ciclev10027302m.g, Ciclev10027313m.g, Ciclev10027315m.g, Ciclev10027338m.g, Ciclev10027342m.g, Ciclev10027346m.g, Ciclev10027352m.g, Ciclev10027368m.g, Ciclev10027390m.g, Ciclev10027395m.g, Ciclev10027445m.g, Ciclev10027474m.g, Ciclev10027479m.g, Ciclev10027480m.g, Ciclev10027483m.g, Ciclev10027495m.g,
Ciclev10027538m.g, Ciclev10027565m.g, Ciclev10027603m.g, Ciclev10027678m.g, Ciclev10027701m.g, Ciclev10027721m.g, Ciclev10027742m.g, Ciclev10027752m.g, Ciclev10027755m.g, Ciclev10027758m.g, Ciclev10027760m.g, Ciclev10027763m.g, Ciclev10027776m.g, Ciclev10027835m.g, Ciclev10027836m.g, Ciclev10027871m.g, Ciclev10027946m.g, Ciclev10027961m.g, Ciclev10027979m.g, Ciclev10027983m.g, Ciclev10028023m.g, Ciclev10028039m.g, Ciclev10028046m.g, Ciclev10028057m.g, Ciclev10028103m.g,
Ciclev10028120m.g, Ciclev10028125m.g, Ciclev10028129m.g, Ciclev10028138m.g, Ciclev10028143m.g, Ciclev10028168m.g, Ciclev10028177m.g, Ciclev10028210m.g, Ciclev10028217m.g, Ciclev10028233m.g, Ciclev10028249m.g, Ciclev10028255m.g, Ciclev10028300m.g, Ciclev10028310m.g, Ciclev10028349m.g, Ciclev10028378m.g, Ciclev10028386m.g, Ciclev10028404m.g, Ciclev10028435m.g, Ciclev10028481m.g, Ciclev10028561m.g, Ciclev10028601m.g, Ciclev10028624m.g, Ciclev10028634m.g, Ciclev10028683m.g,
Ciclev10028738m.g, Ciclev10028752m.g, Ciclev10028809m.g, Ciclev10028815m.g, Ciclev10028818m.g, Ciclev10028843m.g, Ciclev10028851m.g, Ciclev10028858m.g, Ciclev10028917m.g, Ciclev10028960m.g, Ciclev10028999m.g, Ciclev10029031m.g, Ciclev10029040m.g, Ciclev10029047m.g, Ciclev10029094m.g, Ciclev10029120m.g, Ciclev10029121m.g, Ciclev10029135m.g, Ciclev10029178m.g, Ciclev10029205m.g, Ciclev10029222m.g, Ciclev10029225m.g, Ciclev10029241m.g, Ciclev10029263m.g, Ciclev10029299m.g,
Ciclev10029310m.g, Ciclev10029315m.g, Ciclev10029362m.g, Ciclev10029379m.g, Ciclev10029380m.g, Ciclev10029482m.g, Ciclev10029520m.g, Ciclev10029531m.g, Ciclev10029537m.g, Ciclev10029564m.g, Ciclev10029566m.g, Ciclev10029569m.g, Ciclev10029606m.g, Ciclev10029617m.g, Ciclev10029652m.g, Ciclev10029658m.g, Ciclev10029699m.g, Ciclev10029783m.g, Ciclev10029878m.g, Ciclev10029900m.g, Ciclev10029914m.g, Ciclev10029936m.g, Ciclev10029960m.g, Ciclev10029962m.g, Ciclev10029967m.g,
Ciclev10029992m.g, Ciclev10029999m.g, Ciclev10030002m.g, Ciclev10030008m.g, Ciclev10030020m.g, Ciclev10030031m.g, Ciclev10030055m.g, Ciclev10030108m.g, Ciclev10030111m.g, Ciclev10030160m.g, Ciclev10030173m.g, Ciclev10030179m.g, Ciclev10030187m.g, Ciclev10030266m.g, Ciclev10030279m.g, Ciclev10030288m.g, Ciclev10030324m.g, Ciclev10030341m.g, Ciclev10030351m.g, Ciclev10030358m.g, Ciclev10030362m.g, Ciclev10030411m.g, Ciclev10030432m.g, Ciclev10030461m.g, Ciclev10030465m.g,
Ciclev10030472m.g, Ciclev10030523m.g, Ciclev10030528m.g, Ciclev10030542m.g, Ciclev10030570m.g, Ciclev10030571m.g, Ciclev10030581m.g, Ciclev10030587m.g, Ciclev10030601m.g, Ciclev10030605m.g, Ciclev10030610m.g, Ciclev10030636m.g, Ciclev10030639m.g, Ciclev10030662m.g, Ciclev10030686m.g, Ciclev10030700m.g, Ciclev10030726m.g, Ciclev10030736m.g, Ciclev10030755m.g, Ciclev10030782m.g, Ciclev10030808m.g, Ciclev10030820m.g, Ciclev10030825m.g, Ciclev10030839m.g, Ciclev10030875m.g,
Ciclev10030877m.g, Ciclev10030886m.g, Ciclev10030914m.g, Ciclev10030945m.g, Ciclev10031010m.g, Ciclev10031032m.g, Ciclev10031049m.g, Ciclev10031077m.g, Ciclev10031090m.g, Ciclev10031140m.g, Ciclev10031144m.g, Ciclev10031189m.g, Ciclev10031192m.g, Ciclev10031195m.g, Ciclev10031247m.g, Ciclev10031260m.g, Ciclev10031264m.g, Ciclev10031289m.g, Ciclev10031331m.g, Ciclev10031340m.g, Ciclev10031363m.g, Ciclev10031369m.g, Ciclev10031487m.g, Ciclev10031508m.g, Ciclev10031531m.g,
Ciclev10031551m.g, Ciclev10031572m.g, Ciclev10031585m.g, Ciclev10031586m.g, Ciclev10031630m.g, Ciclev10031677m.g, Ciclev10031678m.g, Ciclev10031737m.g, Ciclev10031742m.g, Ciclev10031744m.g, Ciclev10031819m.g, Ciclev10031826m.g, Ciclev10031872m.g, Ciclev10031881m.g, Ciclev10031888m.g, Ciclev10031922m.g, Ciclev10031945m.g, Ciclev10031969m.g, Ciclev10031990m.g, Ciclev10031999m.g, Ciclev10032065m.g, Ciclev10032130m.g, Ciclev10032164m.g, Ciclev10032202m.g, Ciclev10032237m.g,
Ciclev10032268m.g, Ciclev10032367m.g, Ciclev10032368m.g, Ciclev10032464m.g, Ciclev10032479m.g, Ciclev10032506m.g, Ciclev10032525m.g, Ciclev10032594m.g, Ciclev10032613m.g, Ciclev10032618m.g, Ciclev10032694m.g, Ciclev10032696m.g, Ciclev10032797m.g, Ciclev10032804m.g, Ciclev10032828m.g, Ciclev10032834m.g, Ciclev10032838m.g, Ciclev10032842m.g, Ciclev10032914m.g, Ciclev10032915m.g, Ciclev10032964m.g, Ciclev10032971m.g, Ciclev10033000m.g, Ciclev10033053m.g, Ciclev10033072m.g,
Ciclev10033088m.g, Ciclev10033102m.g, Ciclev10033120m.g, Ciclev10033148m.g, Ciclev10033156m.g, Ciclev10033190m.g, Ciclev10033198m.g, Ciclev10033206m.g, Ciclev10033220m.g, Ciclev10033241m.g, Ciclev10033258m.g, Ciclev10033260m.g, Ciclev10033295m.g, Ciclev10033314m.g, Ciclev10033324m.g, Ciclev10033338m.g, Ciclev10033364m.g, Ciclev10033402m.g, Ciclev10033443m.g, Ciclev10033479m.g, Ciclev10033500m.g, Ciclev10033505m.g, Ciclev10033518m.g, Ciclev10033527m.g, Ciclev10033539m.g,
Ciclev10033565m.g, Ciclev10033600m.g, Ciclev10033608m.g, Ciclev10033615m.g, Ciclev10033622m.g, Ciclev10033652m.g, Ciclev10033708m.g, Ciclev10033750m.g, Ciclev10033760m.g, Ciclev10033772m.g, Ciclev10033778m.g, Ciclev10033801m.g, Ciclev10033809m.g, Ciclev10033839m.g, Ciclev10033882m.g, Ciclev10033895m.g, Ciclev10033896m.g, Ciclev10033909m.g, Ciclev10033918m.g, Ciclev10033929m.g, Ciclev10033938m.g, Ciclev10033944m.g, Ciclev10033956m.g

Regulon: Ciclev10006861m.g targets
